Asparagine biosynthesis in Bacillus cereus ATCC 14579

Genome GCF_000007825.1 (Bacilli); 2 of 2 orthologous groups present.

- AsnA, Asparagine synthetase A (COG2502; EC 6.3.1.1): BC_RS08705 (WP_000284917.1, 327 aa)
- AsnB, Asparagine synthetase B (glutamine-hydrolyzing) (COG0367; EC 6.3.5.4): BC_RS08460 (WP_000333926.1, 607 aa), BC_RS11055 (WP_000333822.1, 633 aa)
